Oxidative phosphorylation in Salarias fasciatus

Class: Energy metabolism. Proteins placed by automatic annotation (unreviewed entries).

Other members. Genes: LOC115388765 (A0A672FKA8), LOC115398227 (A0A672G1Q9), cox4i1 (A0A672GTD8), LOC115387487 (A0A672H147), LOC115406481 (A0A672HEM3), LOC115395478 (A0A672HL51), LOC115407944 (A0A672I0K8), LOC115407520 (A0A672ID89), LOC115391821 (A0A672IP22), ENSSFAG00005024369.1 (A0A672J8J6), LOC115398356 (A0A672JBM3), LOC115391917 (A0A672JL51)
